L3MBTL4: predicted functional interactions
Reactome functional interaction network. Organism: Homo sapiens.

L3MBTL4 has a predicted functional interaction (classifier score) with L3MBTL1 (0.92), L3MBTL3 (0.93), SCML2 (0.89).